Gut microbiome atlas model msp_0240: Fatty acid biosynthesis
Organism: unclassified Oscillospiraceae (metagenomic species pangenome msp_0240)
35 reactions.
The model file names no subsystems; reactions are grouped by the subsystem or pathway that their identifiers have in BiGG, VMH, KEGG or MetaCyc, so a group may be only a fragment of its pathway.

1. Acetyl-CoA:carbon-dioxide ligase (ADP-forming), EC 6.4.1.2
   ATP + Acetyl-CoA + H2CO3 ⇌ ADP + Phosphate + H+ + Malonyl-CoA  (cytosol)

2. Palmitate:CoA ligase (AMP-forming), EC 6.2.1.3
   ATP + CoA + H+ + Palmitate → PPi + AMP + Palmitoyl-CoA  (cytosol)

3. (3R)-3-Hydroxybutanoyl-[acyl-carrier-protein] hydro-lyase, EC 4.2.1.58
   (R)-3-Hydroxybutanoyl-[acyl-carrier protein] ⇌ H2O + But-2-enoyl-[acyl-carrier protein]  (cytosol)

4. Butyryl-[acyl-carrier protein]:malonyl-CoA, EC 1.3.1.9, 2.3.1.86
   NADH + H+ + But-2-enoyl-[acyl-carrier protein] → NAD + Butyryl-ACP  (cytosol)

5. Butyryl-[acyl-carrier protein]:malonyl-CoA, EC 1.3.1.10
   NADPH + H+ + But-2-enoyl-[acyl-carrier protein] → NADP + Butyryl-ACP  (cytosol)

6. (3R)-3-Hydroxypalmitoyl-[acyl-carrier-protein]:NADP+ oxidoreductase, EC 1.1.1.100, 2.3.1.85, 2.3.1.86
   NADPH + H+ + 3-oxohexadecanoyl-acp → NADP + R-3-hydroxypalmitoyl-acyl-carrierprotein-  (cytosol)

7. (3R)-3-Hydroxypalmitoyl-[acyl-carrier-protein] hydro-lyase, EC 2.3.1.85, 2.3.1.86, 4.2.1.61
   R-3-hydroxypalmitoyl-acyl-carrierprotein- ⇌ H2O + (2E)-Hexadecenoyl-[acp]  (cytosol)

8. Hexadecanoyl-[acyl-carrier protein]:malonyl-CoA, EC 1.3.1.9, 2.3.1.86
   NADH + H+ + (2E)-Hexadecenoyl-[acp] → NAD + hexadecanoyl-acp  (cytosol)

9. Hexadecanoyl-[acyl-carrier protein:malonyl-CoA, EC 1.3.1.10, 2.3.1.85
   NADPH + H+ + (2E)-Hexadecenoyl-[acp] → NADP + hexadecanoyl-acp  (cytosol)

10. (3R)-3-Hydroxyhexanoyl-[acyl-carrier-protein]:NADP+ oxidoreductase, EC 1.1.1.100, 2.3.1.85, 2.3.1.86
   NADPH + H+ + 3-Oxohexanoyl-[acp] → NADP + D-3-Hydroxyhexanoyl-[acp]  (cytosol)

11. (3R)-3-Hydroxybutanoyl-[acyl-carrier-protein] hydro-lyase, EC 2.3.1.85, 2.3.1.86, 4.2.1.58
   D-3-Hydroxyhexanoyl-[acp] ⇌ H2O + (2E)-Hexenoyl-[acp]  (cytosol)

12. Hexanoyl-[acyl-carrier protein]:malonyl-CoA, EC 1.3.1.9, 2.3.1.86
   NADH + H+ + (2E)-Hexenoyl-[acp] → NAD + Hexanoyl-ACP  (cytosol)

13. Hexanoyl-[acyl-carrier protein]:oxoacyl- and enoyl-reducing and, EC 1.3.1.10, 2.3.1.85
   NADPH + H+ + (2E)-Hexenoyl-[acp] → NADP + Hexanoyl-ACP  (cytosol)

14. (3R)-3-Hydroxydecanoyl-[acyl-carrier-protein]:NADP+ oxidoreductase, EC 1.1.1.100, 2.3.1.85, 2.3.1.86
   NADPH + H+ + 3-oxodecanoyl-acp → NADP + (R)-3-Hydroxydecanoyl-[acyl-carrier protein]  (cytosol)

15. (3R)-3-Hydroxybutanoyl-[acyl-carrier-protein] hydro-lyase, EC 2.3.1.85, 2.3.1.86, 4.2.1.58, 4.2.1.60, 4.2.1.61
   (R)-3-Hydroxydecanoyl-[acyl-carrier protein] ⇌ H2O + (2E)-Decenoyl-[acp]  (cytosol)

16. Decanoyl-[acyl-carrier protein]:malonyl-CoA, EC 1.3.1.9, 2.3.1.86
   NADH + H+ + (2E)-Decenoyl-[acp] → NAD + Decanoyl-ACP  (cytosol)

17. fatty-acyl-ACP hydrolase, EC 3.1.2.14, 3.1.2.-
   H2O + Decanoyl-ACP → H+ + Decanoate + ACP  (cytosol)

18. Decanoyl-[acyl-carrier protein]:malonyl-CoA, EC 1.3.1.10, 2.3.1.85
   NADPH + H+ + (2E)-Decenoyl-[acp] → NADP + Decanoyl-ACP  (cytosol)

19. (3R)-3-Hydroxybutanoyl-[acyl-carrier protein]:NADP+ oxidoreductase, EC 1.1.1.100, 2.3.1.85, 2.3.1.86
   NADP + (R)-3-Hydroxybutanoyl-[acyl-carrier protein] ⇌ NADPH + H+ + Acetoacetyl-ACP  (cytosol)

20. (3R)-3-Hydroxydodecanoyl-[acyl-carrier-protein]:NADP+ oxidoreductase, EC 1.1.1.100, 2.3.1.85, 2.3.1.86
   NADPH + H+ + 3-oxododecanoyl-acp → NADP + D-3-Hydroxydodecanoyl-[acp]  (cytosol)

21. (3R)-3-Hydroxybutanoyl-[acyl-carrier-protein] hydro-lyase, EC 2.3.1.85, 2.3.1.86, 4.2.1.58, 4.2.1.60, 4.2.1.61
   D-3-Hydroxydodecanoyl-[acp] ⇌ H2O + (2E)-Dodecenoyl-[acp]  (cytosol)

22. Dodecanoyl-[acyl-carrier protein]:malonyl-CoA, EC 1.3.1.9, 2.3.1.86
   NADH + H+ + (2E)-Dodecenoyl-[acp] → NAD + Dodecanoyl-ACP  (cytosol)

23. Dodecanoyl-[acyl-carrier-protein] hydrolase, EC 3.1.2.21, 3.1.2.14
   H2O + Dodecanoyl-ACP → H+ + ddca + ACP  (cytosol)

24. Dodecanoyl-[acyl-carrier protein]: malonyl-CoA, EC 1.3.1.10, 2.3.1.85
   NADPH + H+ + (2E)-Dodecenoyl-[acp] → NADP + Dodecanoyl-ACP  (cytosol)

25. (3R)-3-Hydroxyoctanoyl-[acyl-carrier-protein]:NADP+ oxidoreductase, EC 1.1.1.100, 2.3.1.85, 2.3.1.86
   NADPH + H+ + 3-oxooctanoyl-acp → NADP + (R)-3-Hydroxyoctanoyl-[acyl-carrier protein]  (cytosol)

26. (3R)-3-Hydroxybutanoyl-[acyl-carrier-protein] hydro-lyase, EC 2.3.1.85, 2.3.1.86, 4.2.1.58, 4.2.1.59, 4.2.1.61
   (R)-3-Hydroxyoctanoyl-[acyl-carrier protein] ⇌ H2O + (2E)-Octenoyl-[acp]  (cytosol)

27. Octanoyl-[acyl-carrier protein]:malonyl-CoA, EC 1.3.1.9, 2.3.1.86
   NADH + H+ + (2E)-Octenoyl-[acp] → NAD + Octanoyl-ACP  (cytosol)

28. fatty-acyl-ACP hydrolase, EC 3.1.2.14, 3.1.2.-
   H2O + Octanoyl-ACP → H+ + octanoate + ACP  (cytosol)

29. Octanoyl-[acyl-carrier protein]:malonyl-CoA, EC 1.3.1.10, 2.3.1.85
   NADPH + H+ + (2E)-Octenoyl-[acp] → NADP + Octanoyl-ACP  (cytosol)

30. (3R)-3-Hydroxytetradecanoyl-[acyl-carrier-protein]:NADP+, EC 1.1.1.100, 2.3.1.85, 2.3.1.86
   NADPH + H+ + 3-oxotetradecanoyl-acp → NADP + HMA  (cytosol)

31. (3R)-3-Hydroxypalmitoyl-[acyl-carrier-protein] hydro-lyase, EC 2.3.1.85, 2.3.1.86, 4.2.1.61
   HMA ⇌ H2O + (2E)-Tetradecenoyl-[acp]  (cytosol)

32. Tetradecanoyl-[acyl-carrier protein]:malonyl-CoA, EC 1.3.1.9, 2.3.1.86
   NADH + H+ + (2E)-Tetradecenoyl-[acp] → NAD + Myristoyl-ACP  (cytosol)

33. Tetradecanoyl-[acyl-carrier protein]:malonyl-CoA, EC 1.3.1.10, 2.3.1.85
   NADPH + H+ + (2E)-Tetradecenoyl-[acp] → NADP + Myristoyl-ACP  (cytosol)

34. 3oxoacyl-acp reductase (c18:0), EC 1.1.1.100
   NADPH + H+ + 3-Oxostearoyl-[acp] → NADP + 3-Hydroxystearoyl-[acp]  (cytosol)

35. rxn07579, EC 1.3.1.-
   NADH + H+ + (2E)-Octadecenoyl-[acp] → NAD + Stearoyl-[acyl-carrier protein]  (cytosol)